A KEGG organism pathway
Organism: Photobacterium sp. CCB-ST2H9 (Prokaryotes > Bacteria > other Gammaproteobacteria > Photobacterium)
Derived from the reference map by orthology, which does not show that the pathway is active here.
Only part of this genome's gene assignments is listed here.

## Genes
* L4174_013665: beta-N-acetylhexosaminidase [K12373; EC 3.2.1.52]

This pathway is Lysosome - Photobacterium sp. CCB-ST2H9.
KEGG pathway phot04142
Class: Cellular Processes > Transport and catabolism

Lysosomes are membrane-delimited organelles in animal cells serving as the cell's main digestive compartment to which all sorts of macromolecules are delivered for degradation. They contain more than 40 hydrolases in an acidic environment (pH of about 5). After synthesis in the ER, lysosomal enzymes are decorated with mannose-6-phosphate residues, which are recognized by mannose-6-phosphate receptors in the trans-Golgi network. They are packaged into clathrin-coated vesicles and are transported to late endosomes. Substances for digestion are acquired by the lysosomes via a series of processes including endocytosis, phagocytosis, and autophagy.
